Organism: Illadopsis cleaveri. Proteins placed by automatic annotation (unreviewed entries).

Member: heparosan-N-sulfate-glucuronate 5-epimerase (EC 5.1.3.17). Genes: Glce (ILLCLE_R10012, A0A7L1CCP1)
  [heparosan-N-sulfate](n) = [heparan-N-sulfate](n) [RHEA:20197]
Member: [heparan sulfate]-glucosamine N-sulfotransferase (EC 2.8.2.8). Genes: Ndst1 (ILLCLE_R06406, A0A7L1C556)
  alpha-D-glucosaminyl-[heparan sulfate](n) + 3'-phosphoadenylyl sulfate = N-sulfo-alpha-D-glucosaminyl-[heparan sulfate](n) + adenosine 3',5'-bisphosphate + 2 H(+) [RHEA:21980]
Other members. Genes: Ndst2 (ILLCLE_R10532, A0A7L1BUL4)

Pathway: heparin biosynthesis (glycan metabolism) in Illadopsis cleaveri.
